(S)-allantoin degradation in Neptunomonas japonica JAMM 1380

Class: Nitrogen metabolism. Proteins placed by automatic annotation (unreviewed entries).

Sub-pathway: (S)-ureidoglycolate from allantoate (aminidohydrolase route)
Step 1 of 1: allantoicase (EC 3.5.3.4). Genes: alc (NEJAP_1295, A0A7R6PMP4)
  allantoate + H2O = (S)-ureidoglycolate + urea [RHEA:11016]

Not placed at a step:
Member: ureidoglycolate lyase (EC 4.3.2.3). Genes: allA (NEJAP_1294, A0A7R6PJ80)
  (S)-ureidoglycolate = urea + glyoxylate [RHEA:11304]
